Trehalose biosynthesis in Nocardia gamkensis

Class: Glycan biosynthesis. Proteins placed by automatic annotation (unreviewed entries).

Other members. Genes: treZ (HGB38_27530, A0A7X6R619)
